Glutathione biosynthesis in Pseudooceanicola marinus

Class: Sulfur metabolism. Proteins placed by automatic annotation (unreviewed entries).

Sub-pathway: glutathione from L-cysteine and L-glutamate
Step 2 of 2: glutathione synthase (EC 6.3.2.3). Genes: gshB (PSM7751_01705, A0A1X6Z1Z6)
  gamma-L-glutamyl-L-cysteine + glycine + ATP = glutathione + ADP + phosphate + H(+) [RHEA:13557]
